One subsystem of EMBL GEMs Dickeya zeae Ech586, a genome-scale metabolic model of Dickeya zeae Ech586: 13 reactions and 19 genes.
The model file names no subsystems; reactions are grouped by the subsystem or pathway that their identifiers have in BiGG, VMH, KEGG or MetaCyc, so a group may be only a fragment of its pathway.

1. Acetate kinase, EC 2.7.2.15
   Acetate + ATP ⇌ Acetyl phosphate + ADP  (cytosol)
   Genes: WP_012884855.1 or WP_012885407.1

2. Phosphotransacetylase, EC 2.3.1.8
   Acetyl-CoA + Phosphate ⇌ Acetyl phosphate + Coenzyme A  (cytosol)
   Genes: WP_012885408.1

3. Acetyl-CoA synthetase, EC 6.2.1.1
   Acetate + ATP + Coenzyme A → Acetyl-CoA + AMP + Diphosphate  (cytosol)
   Genes: WP_012883422.1

4. Acetaldehyde dehydrogenase (acetylating), EC 1.2.1.10
   Acetaldehyde + Coenzyme A + Nicotinamide adenine dinucleotide ⇌ Acetyl-CoA + H+ + Nicotinamide adenine dinucleotide - reduced  (cytosol)
   Genes: WP_012884815.1

5. Acetaldehyde dehydrogenase
   Acetyl-CoA + 2 H+ + 2 Nicotinamide adenine dinucleotide - reduced → Coenzyme A + Ethanol + 2 Nicotinamide adenine dinucleotide  (cytosol)
   Genes: WP_012884815.1

6. Alcohol dehydrogenase (ethanol), EC 1.1.1.71
   Ethanol + Nicotinamide adenine dinucleotide ⇌ Acetaldehyde + H+ + Nicotinamide adenine dinucleotide - reduced  (cytosol)
   Genes: WP_012884815.1 or WP_012885011.1

7. (S)-Malate:(acceptor) oxidoreductase, EC 1.1.5.4
   Flavin adenine dinucleotide oxidized + L-Malate → Flavin adenine dinucleotide reduced + Oxaloacetate  (cytosol)
   Genes: WP_012885454.1

8. Oxaloacetate decarboxylase, EC 4.1.1.3
   H+ + Oxaloacetate → CO2 + Pyruvate  (cytosol)
   Genes: WP_012884856.1

9. D-lactate dehydrogenase, EC 1.1.1.28
   D-Lactate + Nicotinamide adenine dinucleotide ⇌ H+ + Nicotinamide adenine dinucleotide - reduced + Pyruvate  (cytosol)
   Genes: WP_012884429.1

10. Pyruvate formate lyase, EC 2.3.1.54
   Coenzyme A + Pyruvate → Acetyl-CoA + Formate  (cytosol)
   Genes: WP_012885760.1 or (WP_012884952.1 and WP_012884953.1) or (WP_012884953.1 and WP_012885760.1) or (WP_012884952.1 and WP_012884953.1 and WP_012885760.1)

11. Pyruvate flavodoxin oxidoreductase, EC 1.2.7.-, 1.2.7.1
   Coenzyme A + H+ + Pyruvate + Flavodoxin (oxidized) - obsolete → Acetyl-CoA + CO2 + Flavodoxin (reduced) - obsolete  (cytosol)
   Genes: (WP_012883186.1 and WP_012883370.1) or (WP_012883186.1 and WP_012886004.1) or (WP_012883373.1 and WP_012883434.1) or (WP_012883434.1 and WP_012883884.1)

12. Pyruvate synthase
   Coenzyme A + 2 Flavodoxin semi oxidized + Pyruvate → Acetyl-CoA + CO2 + 2 Flavodoxin reduced + H+  (cytosol)
   Genes: (WP_012883373.1 and WP_012883434.1) or (WP_012883434.1 and WP_012883884.1)

13. Pyruvate decarboxylase, EC 4.1.1.1
   H+ + Pyruvate → Acetaldehyde + CO2  (cytosol)
   Genes: WP_012885658.1

Subsystem: Pyruvate metabolism